MapMan bin: Protein modification > acetylation > NatB N-terminal acetylase complex > catalytic component NAA20
Species: Tarenaya hassleriana
Database: MapMan bin assignment (PLAZA 5.0)
Identifier: 18.2.2.1
Parent bin: Protein modification > acetylation > NatB N-terminal acetylase complex

Genes assigned to this bin (2):
- THA.LOC104825996
- THA.LOC104815941
